Organism: Callithrix jacchus

Ligands in cell-cell communication lists:
TNFSF9: listed by ConnectomeDB2025; inferred from the human pair; PMID 13130507, 8088337, 9045669

Receptor: TNFRSF9